(R,R)-butane-2,3-diol biosynthesis in Methanosarcina siciliae T4/M

Class: Polyol metabolism. Proteins placed by automatic annotation (unreviewed entries).

Sub-pathway: (R,R)-butane-2,3-diol from pyruvate
Step 2 of 3: acetolactate decarboxylase (EC 4.1.1.5). Genes: MSSIT_3152 (A0A0E3L993)
  (2S)-2-acetolactate + H(+) = (R)-acetoin + CO2 [RHEA:21580]
